Vesicle trafficking > multi-pathway trafficking regulation > vesicle tethering > RAB-GTPase membrane association > RAB-GTPase geranylgeranyltransferase (RGT) complex
Lotus japonicus, MapMan bin assignment (MapMan store resource 543)

Identifier: 22.5.2.4.1
Parent bin: Vesicle trafficking > multi-pathway trafficking regulation > vesicle tethering > RAB-GTPase membrane association
Child terms with annotated genes: Vesicle trafficking > multi-pathway trafficking regulation > vesicle tethering > RAB-GTPase membrane association > RAB-GTPase geranylgeranyltransferase (RGT) complex > subunit alpha (1); Vesicle trafficking > multi-pathway trafficking regulation > vesicle tethering > RAB-GTPase membrane association > RAB-GTPase geranylgeranyltransferase (RGT) complex > subunit beta (2); Vesicle trafficking > multi-pathway trafficking regulation > vesicle tethering > RAB-GTPase membrane association > RAB-GTPase geranylgeranyltransferase (RGT) complex > accessory subunit (1)

Vesicle trafficking > multi-pathway trafficking regulation > vesicle tethering > RAB-GTPase membrane association > RAB-GTPase geranylgeranyltransferase (RGT) complex > subunit alpha (1):
lotjagi1g1v0345500

Vesicle trafficking > multi-pathway trafficking regulation > vesicle tethering > RAB-GTPase membrane association > RAB-GTPase geranylgeranyltransferase (RGT) complex > subunit beta (2):
lotjagi4g1v0379700, lotjagi4g1v0372600

Vesicle trafficking > multi-pathway trafficking regulation > vesicle tethering > RAB-GTPase membrane association > RAB-GTPase geranylgeranyltransferase (RGT) complex > accessory subunit (1):
- lotjagi2g1v0355200
